Organism: Punica granatum
Source: MapMan bin assignment (PLAZA 5.0)

CaCA family (15):
PGR031G0785, PGR031G1641, PGR031G3540, PGR042G0068, PGR042G0289, PGR042G2103, PGR042G3887, PGR044G1461, PGR083G1012, PGR083G1443, PGR083G2339, PGR083G2346, PGR102G3349, PGR142G3704, PGR142G4303

Family (13):
PGR102G1385, PGR044G2614, PGR031G3961, PGR031G2682, PGR142G3727, PGR142G2543, PGR042G0185, PGR102G1746, PGR004G1521, PGR031G2761, PGR102G0718, PGR142G0289, PGR142G2041

MapMan bin: Solute transport > carrier-mediated transport > CDF superfamily
Identifier: 24.2.9
Parent bin: Solute transport > carrier-mediated transport
Child terms with annotated genes: Solute transport > carrier-mediated transport > CDF superfamily > CaCA family (15); Solute transport > carrier-mediated transport > CDF superfamily > CDF family (13)
